A KEGG organism pathway
Organism: Vulcanisaeta distributa (Prokaryotes > Archaea > Thermoproteota > Vulcanisaeta)
Genes are placed on KEGG's reference pathway by orthology. The organism may not use every step.

Reactions:
  Glutathione => Cys-Gly + L-Glutamate. Glutathione + H2O <=> Cys-Gly + L-Glutamate (R00494, EC 3.4.19.13). Catalysed by gamma-glutamyltranspeptidase / glutathione hydrolase: Vdis_0031.
  Cys-Gly => Glycine + L-Cysteine. Cys-Gly + H2O <=> L-Cysteine + Glycine (R00899, EC 3.4.11.2). Catalysed by aminopeptidase N: Vdis_1526.
  Glutathione + L-Amino acid => (5-L-Glutamyl)-L-amino acid + Cys-Gly. Glutathione + L-Amino acid <=> Cys-Gly + (5-L-Glutamyl)-L-amino acid (R01262, EC 2.3.2.2). Catalysed by gamma-glutamyltranspeptidase / glutathione hydrolase: Vdis_0031.
  R-S-Glutathione => R-S-Cysteinylglycine + L-Glutamate. R-S-Glutathione + H2O <=> R-S-Cysteinylglycine + L-Glutamate (R03916, EC 2.3.2.2). Catalysed by gamma-glutamyltranspeptidase / glutathione hydrolase: Vdis_0031.
  R-S-Cysteinylglycine => S-Substituted L-cysteine + Glycine. R-S-Cysteinylglycine + H2O <=> S-Substituted L-cysteine + Glycine (R04951, EC 3.4.11.2). Catalysed by aminopeptidase N: Vdis_1526.
  NADP+ => NADPH. Isocitrate + NADP+ <=> 2-Oxoglutarate + CO2 + NADPH + H+ (R00267, EC 1.1.1.42). Catalysed by isocitrate dehydrogenase: Vdis_2027.
  Putrescine => Spermidine. S-Adenosylmethioninamine + Putrescine <=> 5'-Methylthioadenosine + Spermidine (R01920, EC 2.5.1.16). Catalysed by spermidine synthase: Vdis_0498.
  Cadaverine => Aminopropylcadaverine. S-Adenosylmethioninamine + Cadaverine <=> 5'-Methylthioadenosine + Aminopropylcadaverine (R08359, EC 2.5.1.16). Catalysed by spermidine synthase: Vdis_0498.

Name of this pathway: Glutathione metabolism - Vulcanisaeta distributa
KEGG pathway vdi00480
Class: Metabolism > Metabolism of other amino acids
